Pathway: Xylene degradation - Natronosalvus rutilus
KEGG pathway sawl00622
Organism: Natronosalvus rutilus (Prokaryotes > Archaea > Methanobacteriota > Natronosalvus)
The steps and any description are KEGG's general ones. This genome's genes are matched to them by orthology.
Class: Metabolism > Xenobiotics biodegradation and metabolism

## Reactions
- 4-Methylcatechol => 2-Hydroxy-5-methyl-cis,cis-muconic semialdehyde. 4-Methylcatechol + Oxygen <=> 2-Hydroxy-5-methyl-cis,cis-muconic semialdehyde (R05295, EC 1.13.11.2). Catalysed by catechol 2,3-dioxygenase: NGM29_08550.
- 2,3-Dihydroxytoluene => 2-Hydroxy-6-keto-2,4-heptadienoate. 2,3-Dihydroxytoluene + Oxygen <=> 2-Hydroxy-6-keto-2,4-heptadienoate (R04089, EC 1.13.11.2). Catalysed by catechol 2,3-dioxygenase: NGM29_08550.
